# Protein biosynthesis > ribosome biogenesis > small ribosomal subunit (SSU) > SSU processome > pre-40S ribosomal subunit nuclear assembly > UtpB module > assembly factor (TOZ)

Organism: Triticum turgidum
Source: MapMan bin assignment (PLAZA 5.0)

Genes assigned to this bin (3):
- TRITD7Bv1G216990
- TRITD2Bv1G217790
- TRITD2Av1G255370

Identifier: 17.1.3.2.1.3.4
Parent bin: Protein biosynthesis > ribosome biogenesis > small ribosomal subunit (SSU) > SSU processome > pre-40S ribosomal subunit nuclear assembly > UtpB module
